Siroheme biosynthesis in Aspergillus chevalieri

Class: Porphyrin-containing compound metabolism. Proteins placed by automatic annotation (unreviewed entries).

Sub-pathway: precorrin-2 from uroporphyrinogen III
Step 1 of 1: uroporphyrinogen-III C-methyltransferase (EC 2.1.1.107); precorrin-2 dehydrogenase (EC 1.3.1.76). Genes: ACHE_70417S (A0A7R7VVI1)
  uroporphyrinogen III + 2 S-adenosyl-L-methionine = precorrin-2 + 2 S-adenosyl-L-homocysteine + H(+) [RHEA:32459]
  precorrin-2 + NAD(+) = sirohydrochlorin + NADH + 2 H(+) [RHEA:15613]

Sub-pathway: sirohydrochlorin from precorrin-2
Step 1 of 1: precorrin-2 dehydrogenase (EC 1.3.1.76). Genes: MET8 (ACHE_60971S, A0A7R7ZQK0)
  precorrin-2 + NAD(+) = sirohydrochlorin + NADH + 2 H(+) [RHEA:15613]
